Molybdopterin biosynthesis in Hoeflea sp. IMCC20628

Genome GCF_001011155.1 (Alphaproteobacteria); 12 of 12 orthologous groups present.

- ModA, ABC-type molybdate transport system, periplasmic component (COG0725): IMCC20628_RS06615 (WP_047029555.1, 263 aa)
- ModB, ABC-type molybdate transport system, permease component (COG4149): IMCC20628_RS06620 (WP_047029556.1, 232 aa)
- ModC, ABC-type molybdate transport system, ATPase component (COG4148): IMCC20628_RS06625 (WP_047029557.1, 362 aa)
- MoaA, GTP 3',8-cyclase MoaA (COG2896; EC 4.1.99.22): IMCC20628_RS07130 (WP_082128046.1, 337 aa)
- MoaC, Molybdenum cofactor biosynthesis enzyme MoaC (COG0315; EC 4.6.1.17): IMCC20628_RS10410 (WP_047030157.1, 166 aa)
- MoaE, Molybdopterin synthase catalytic subunit MoaE (COG0314; EC 2.8.1.12): IMCC20628_RS12025 (WP_047030420.1, 164 aa)
- MoaD, Molybdopterin synthase sulfur carrier subunit MoaD (COG1977; EC 2.8.1.12): IMCC20628_RS12020 (WP_047030419.1, 85 aa)
- MobA, Molybdopterin-guanine dinucleotide biosynthesis protein A (COG0746; EC 2.7.7.77): IMCC20628_RS16265 (WP_047031087.1, 206 aa)
- MobB, Molybdopterin-guanine dinucleotide biosynthesis adapter protein (COG1763): IMCC20628_RS16270 (WP_047031088.1, 172 aa)
- ThiF, Molybdopterin biosynthesis adenylyltransferase (COG0476; EC 2.7.7.80): IMCC20628_RS19165 (WP_047031527.1, 252 aa)
- MoeA, Molybdopterin Mo-transferase (COG0303; EC 2.10.1.1): IMCC20628_RS07995 (WP_047029788.1, 549 aa), IMCC20628_RS10415 (WP_047030158.1, 403 aa), IMCC20628_RS16275 (WP_047031089.1, 418 aa)
- MoaB, Molybdopterin adenylyltransferase MoaB/MogA (COG0521; EC 2.7.7.75): IMCC20628_RS13360 (WP_047030629.1, 175 aa)
